Pathway: Complement and coagulation cascades - Cavia porcellus (domestic guinea pig)
KEGG pathway cpoc04610
Organism: Cavia porcellus (domestic guinea pig) (Eukaryotes > Animals > Mammals > Rodents)
The steps and any description are KEGG's general ones. This genome's genes are matched to them by orthology.
Class: Organismal Systems > Immune system

The complement system is a proteolytic cascade in blood plasma and a mediator of innate immunity, a nonspecific defense mechanism against pathogens. There are three pathways of complement activation: the classical pathway, the lectin pathway, and the alternative pathway. All of these pathways generate a crucial enzymatic activity that, in turn, generates the effector molecules of complement. The main consequences of complement activation are the opsonization of pathogens, the recruitment of inflammatory and immunocompetent cells, and the direct killing of pathogens. Blood coagulation is another series of proenzyme-to-serine protease conversions, culminating the formation of thrombin, the enzyme responsible for the conversion of soluble fibrinogen to the insoluble fibrin clot. Protease-activated receptors, such as those activated by thrombin, are members of G protein-coupled receptors and function as a mediator of innate immunity. The kallikrein-kinin system is an endogenous metabolic cascade, triggering of which results in the release of vasoactive kinins (bradykinin-related peptides). Kinin peptides are implicated in many physiological and pathological processes including the regulation of blood pressure and sodium homeostasis, inflammatory processes, and the cardioprotective effects of preconditioning.

Interactions and regulation (reference wiring, genes placed by orthology)
* Key: -> activation, -| inhibition, => induced expression, =| repressed expression, --- binding, -+- dissociation, ..> indirect effect, -/- lost interaction, ... state change.
* F7 -> Coagulation factor VIIa
* C3 -> Complement C3(H2O)
* the complex of Complement C3(H2O) + Cfd -> Complement C3(H2O)/Complement factor Bb
* Complement C3(H2O)/Complement factor Bb -> C3
* C3 -> Complement component 3b
* Serpinc1/Serpina5 -| Coagulation factor IXa
* the complex of Coagulation factor IXa + Coagulation factor VIIIa -> F10
* F10 -> Coagulation factor Xa
* the complex of Vwf + F8 -> Coagulation factor VIIIa
* Serpinc1/Serping1 -| Coagulation factor XIa; Coagulation factor XIIa; Plasma kallikrein
* Coagulation factor XIIa -> F11; Klkb1
* F11 -> Coagulation factor XIa
* Coagulation factor XIa -> F9
* F9 -> Coagulation factor IXa
* Klkb1 -> Plasma kallikrein
* Plasma kallikrein -> F12; Kng1; Plg
* F12 -> Coagulation factor XIIa
* Kng1 -> Bradykinin
* Bradykinin -> Bdkrb2
* Plg -> Plasmin
* Plasmin -> C3; C5
* C3 -> C3a anaphylatoxin
* C3a anaphylatoxin -> C3ar1
* C5 -> Complement component 5b; C5a anaphylatoxin
* C5a anaphylatoxin -> C5ar1
* Serping1 -| C1qa group (C1qa, C1qb, C1qc, C1r, C1s); the complex of Mbl2/100727376 [MBL] + Masp1/Masp2
* C1qa group -> 100728345 [C4]; C2
* 100728345 [C4] -> Complement component 4b/Complement component 2a
* Complement component 4b/Complement component 2a -> C3
* C2 -> Complement component 4b/Complement component 2a
* the complex of Mbl2/100727376 [MBL] + Masp1/Masp2 -> 100728345 [C4]; C2
* Cfd -> the complex of Complement C3(H2O) + Cfb
* Tfpi -| Coagulation factor VIIa; Coagulation factor Xa
* the complex of F3 + Coagulation factor VIIa -> F10
* the complex of Coagulation factor Xa + Coagulation factor Va -> F2
* F2 -> Thrombin
* Thrombin -> Fga/Fgb/Fgg; F13a1/100733621 [F13B]; F2r; F2rl2/F2rl3; Cpb2; C3; C5
* F13a1/100733621 [F13B] -> Coagulation factor XIIIa
* Cpb2 -| Plasmin
* Fga/Fgb/Fgg -> Fibrin
* F5 -> Coagulation factor Va
* Serpina5 -| APC
* APC -| Serpine1 group (Serpine1, Serpinb2, Serpina5, Serpine2)
* APC -> F2r
* Serpine1 group -| Plat; Plau
* Plau -> Plg; Plaur
* Plat -> Plg
* the complex of Complement component 3b + Cfd -> Complement component 3b/Complement factor Bb
* Complement component 3b/Complement factor Bb -> C3
* Cfd -> the complex of Complement component 3b + Cfb
* Serpinc1/Serpina5 -| Coagulation factor Xa
* the complex of Thrombin + Thbd + Procr -> Proc
* Proc -> APC
* the complex of APC + Pros1 -| Coagulation factor Va; Coagulation factor VIIIa
* 100192394 [A2M] -| Plau
* Serpina3k group (Serpina3k, Sh2b2, Apf, Serping1) -| Plau
* the complex of Zp3r/C4bpa/C4bpb + Cfi -> Complement component 4b
* Complement component 4b/Complement component 2a/Complement component 3b -> C5
* Complement component 3b/Complement factor Bb -> C5
* the complex of Cfi + Cfh -> Complement component 3b
* Complement component 3b -> Vsig4
* Serpinc1 group (Serpinc1, Serpina5, Serpind1, Serpine2) -| Thrombin
* 100192394 [A2M] -| Thrombin
* 100192394 [A2M] -| Plasmin
* Serpinf2 group (Serpinf2, Serpina3k, Sh2b2, Apf, Serpine2, Serping1) -| Plasmin
* Cfi -> Complement iC3b
* Complement iC3b -> Vsig4; Cr2; Itgam/100727643 [ITGB2]/100727919 [ITGB2]; 100735416 [ITGAX]/100727643 [ITGB2]/100727919 [ITGB2]
* Complement component 3d -> Cr2
* Clu -| Complement component 5b
* Vtn -| the complex of C6 group (C6, C7, C8a, C8b, C8g, C9) + Complement component 5b

Genes
* Cpb2 (100736054): carboxypeptidase B2 [K01300; EC 3.4.17.20]
* F2 (100725988): prothrombin isoform X3 [K01313; EC 3.4.21.5]
* F10 (100726878): coagulation factor X [K01314; EC 3.4.21.6]
* Plg (100725098): plasminogen [K01315; EC 3.4.21.7]
* F7 (100727155): coagulation factor VII [K01320; EC 3.4.21.21]
* F9 (100135464): coagulation factor IX [K01321; EC 3.4.21.22]
* F11 (100715511): coagulation factor XI isoform X2 [K01323; EC 3.4.21.27]
* Klkb1 (100715794): plasma kallikrein [K01324; EC 3.4.21.34]
* F12 (100728720): coagulation factor XII [K01328; EC 3.4.21.38]
* C1r (100733374): LOW QUALITY PROTEIN: complement C1r subcomponent [K01330; EC 3.4.21.41]
* C1s (100722315): complement C1s subcomponent [K01331; EC 3.4.21.42]
* C2 (100716184): complement C2 isoform X2 [K01332; EC 3.4.21.43]
* Cfi (100713918): complement factor I isoform X1 [K01333; EC 3.4.21.45]
* Cfd (100724693): LOW QUALITY PROTEIN: complement factor D [K01334; EC 3.4.21.46]
* Cfb (100715616): complement factor B [K01335; EC 3.4.21.47]
* Plat (100725281): tissue-type plasminogen activator [K01343; EC 3.4.21.68]
* Proc (100724519): vitamin K-dependent protein C [K01344; EC 3.4.21.69]
* Plau (100726129): urokinase-type plasminogen activator [K01348; EC 3.4.21.73]
* Kng1 (100735583): kininogen-1 isoform X2 [K03898]
* F8 (100720831): coagulation factor VIII [K03899]
* Vwf (100732530): von Willebrand factor precursor [K03900]
* F3 (100135463): coagulation factor III (tissue factor) [K03901]
* F5 (100715882): coagulation factor V (labile factor) [K03902]
* Fga (100720646): fibrinogen alpha chain [K03903]
* Fgb (100726228): fibrinogen beta chain [K03904]
* Fgg (100720373): fibrinogen gamma chain [K03905]
* 100733621: coagulation factor XIII B polypeptide [K03906]
* Thbd (100723479): thrombomodulin [K03907]
* Pros1 (100717743): protein S [K03908]
* Tfpi (100727170): LOW QUALITY PROTEIN: tissue factor pathway inhibitor [K03909]
* 100192394: alpha-macroglobulin precursor [K03910]
* Serpinc1 (100379601): antithrombin-III precursor [K03911]
* Serpind1 (100723038): heparin cofactor 2 [K03912]
* Serpina5 (100726993): plasma serine protease inhibitor [K03913]
* F2r (100719323): proteinase-activated receptor 1 [K03914]
* Bdkrb2 (100135486): B2 bradykinin receptor [K03916]
* F13a1 (100719684): LOW QUALITY PROTEIN: coagulation factor XIII A chain [K03917; EC 2.3.2.13]
* Serpine1 (100725387): plasminogen activator inhibitor 1 [K03982]
* Serpinf2 (100717368): alpha-2-antiplasmin isoform X2 [K03983]
* Serpina3k (100135614): serine proteinase inhibitor A3K precursor [K03984]
* Sh2b2 (100379265): alpha-1-antiproteinase S precursor [K03984]
* Apf (100379266): alpha-1-antiproteinase F [K03984]
* Plaur (100715207): plasminogen activator, urokinase receptor [K03985]
* C1qa (100724576): complement C1q subcomponent subunit A [K03986]
* C1qb (100715803): complement C1q subcomponent subunit B [K03987]
* C1qc (100716082): complement C1q subcomponent subunit C isoform X1 [K03988]
* 100728345: complement C4-A [K03989]
* C3 (100135462): complement C3 preproprotein [K03990]
* 100727376: mannose-binding protein A-like [K03991]
* Mbl2 (100732862): mannose-binding protein C [K03991]
* Masp1 (100730575): mannan-binding lectin serine protease 1 isoform X3 [K03992; EC 3.4.21.-]
* Masp2 (100725747): mannan-binding lectin serine protease 2 isoform X1 [K03993; EC 3.4.21.104]
* C5 (100733000): complement C5 [K03994]
* C6 (100733974): complement component 6 [K03995]
* C7 (100713100): complement component 7 [K03996]
* C8a (100729882): complement component 8 subunit alpha [K03997]
* C8b (100729610): complement component 8 subunit beta [K03998]
* C8g (100718503): complement component 8 subunit gamma [K03999]
* C9 (100715319): complement component 9 [K04000]
* Serping1 (100735994): plasma protease C1 inhibitor [K04001]
* Zp3r (100135632): complement component 4 binding protein alpha [K04002]
* C4bpa (100379238): complement component 4 binding protein alpha [K04002]
* C4bpb (100713956): complement component 4 binding protein beta [K04003]
* Cfh (100733902): complement factor H [K04004]
* Cd55 (100379575): decay accelerating factor [K04006]
* C3ar1 (100379246): C3a anaphylatoxin chemotactic receptor [K04009]
* C5ar1 (100135489): C5a anaphylatoxin chemotactic receptor 1 [K04010]
* Cr2 (101787675): LOW QUALITY PROTEIN: complement receptor type 2 [K04012]
* F2rl2 (106027785): coagulation factor II (thrombin) receptor-like 2 [K04235]
* F2rl3 (100730527): proteinase-activated receptor 4 [K04236]
* Vtn (100727771): vitronectin [K06251]
* Itgam (100135561): LOW QUALITY PROTEIN: integrin alpha-M [K06461]
* 100735416: integrin alpha X [K06462]
* 100727643: LOW QUALITY PROTEIN: integrin beta-2-like [K06464]
* 100727919: integrin beta-2 [K06464]
* Procr (100731547): protein C receptor, endothelial (EPCR) [K06557]
* Serpine2 (100718082): glia-derived nexin [K16643]
* Clu (100734772): clusterin [K17252]
* Serpinb2 (100722462): plasminogen activator inhibitor 2 [K19821]
* Vsig4 (100736078): V-set and immunoglobulin domain-containing protein 4 [K19822]
* Adtrp (100724926): androgen-dependent TFPI-regulating protein isoform X1 [K29010]
